A KEGG organism pathway
Organism: Cupriavidus oxalaticus (Prokaryotes > Bacteria > Betaproteobacteria > Cupriavidus)
Genes are placed on KEGG's reference pathway by orthology. The organism may not use every step.

Reaction sequence 1:
1. Pyruvate => (S)-2-Acetolactate. (S)-2-Acetolactate + CO2 <=> 2 Pyruvate (R00226, EC 2.2.1.6). Catalysed by acetolactate synthase I/II/III large subunit: E0W60_09750, E0W60_20630, E0W60_08535, E0W60_15395; acetolactate synthase I/III small subunit: ilvN (E0W60_15400).
2. (S)-2-Acetolactate <=> 3-Hydroxy-3-methyl-2-oxobutanoic acid (R05071, EC 1.1.1.86). Catalysed by ketol-acid reductoisomerase: ilvC (E0W60_15405).
3. 3-Hydroxy-3-methyl-2-oxobutanoic acid <=> (R)-2,3-Dihydroxy-3-methylbutanoate. (R)-2,3-Dihydroxy-3-methylbutanoate + NADP+ <=> 3-Hydroxy-3-methyl-2-oxobutanoic acid + NADPH + H+ (R04440, EC 1.1.1.86). Catalysed by ketol-acid reductoisomerase: ilvC.
  Alternative to steps 2-3: (S)-2-Acetolactate => (R)-2,3-Dihydroxy-3-methylbutanoate. (R)-2,3-Dihydroxy-3-methylbutanoate + NADP+ <=> (S)-2-Acetolactate + NADPH + H+ (R04439, EC 1.1.1.86). Catalysed by ketol-acid reductoisomerase: ilvC.
4. (R)-2,3-Dihydroxy-3-methylbutanoate => 3-Methyl-2-oxobutanoic acid. (R)-2,3-Dihydroxy-3-methylbutanoate <=> 3-Methyl-2-oxobutanoic acid + H2O (R04441, EC 4.2.1.9). Catalysed by dihydroxy-acid dehydratase: E0W60_00990, E0W60_30050, ilvD (E0W60_24025).
5. 3-Methyl-2-oxobutanoic acid => L-Valine. L-Valine + 2-Oxoglutarate <=> 3-Methyl-2-oxobutanoic acid + L-Glutamate (R01214, EC 2.6.1.42). Catalysed by branched-chain amino acid aminotransferase: E0W60_13425, E0W60_32510.
6. New starting compound: 2-Oxobutanoate => (S)-2-Aceto-2-hydroxybutanoate. Pyruvate + 2-Oxobutanoate <=> (S)-2-Aceto-2-hydroxybutanoate + CO2 (R08648, EC 2.2.1.6). Catalysed by acetolactate synthase I/II/III large subunit: E0W60_09750, E0W60_20630, E0W60_08535, E0W60_15395; acetolactate synthase I/III small subunit: ilvN.
7. (S)-2-Aceto-2-hydroxybutanoate <=> (R)-3-Hydroxy-3-methyl-2-oxopentanoate (R05069, EC 1.1.1.86). Catalysed by ketol-acid reductoisomerase: ilvC.
8. (R)-3-Hydroxy-3-methyl-2-oxopentanoate <=> (R)-2,3-Dihydroxy-3-methylpentanoate. (R)-2,3-Dihydroxy-3-methylpentanoate + NADP+ <=> (R)-3-Hydroxy-3-methyl-2-oxopentanoate + NADPH + H+ (R05068, EC 1.1.1.86). Catalysed by ketol-acid reductoisomerase: ilvC.
9. (R)-2,3-Dihydroxy-3-methylpentanoate => (S)-3-Methyl-2-oxopentanoic acid. (R)-2,3-Dihydroxy-3-methylpentanoate <=> (S)-3-Methyl-2-oxopentanoic acid + H2O (R05070, EC 4.2.1.9). Catalysed by dihydroxy-acid dehydratase: E0W60_00990, E0W60_30050, ilvD.
10. (S)-3-Methyl-2-oxopentanoic acid => L-Isoleucine. L-Isoleucine + 2-Oxoglutarate <=> (S)-3-Methyl-2-oxopentanoic acid + L-Glutamate (R02199, EC 2.6.1.42). Catalysed by branched-chain amino acid aminotransferase: E0W60_13425, E0W60_32510.

Reaction sequence 2:
1. 3-Methyl-2-oxobutanoic acid + Acetyl-CoA => alpha-Isopropylmalate. alpha-Isopropylmalate + CoA <=> Acetyl-CoA + 3-Methyl-2-oxobutanoic acid + H2O (R01213, EC 2.3.3.13). Catalysed by 2-isopropylmalate synthase: E0W60_05465, E0W60_15425.
2. alpha-Isopropylmalate <=> (2R,3S)-3-Isopropylmalate. alpha-Isopropylmalate <=> 2-Isopropylmaleate + H2O (R03968, EC 4.2.1.33). Catalysed by 3-isopropylmalate/(R)-2-methylmalate dehydratase large subunit: leuC (E0W60_22435), E0W60_09305, leuC (E0W60_12605), E0W60_06300, leuC (E0W60_19705); 3-isopropylmalate/(R)-2-methylmalate dehydratase small subunit: leuD (E0W60_22425), leuD (E0W60_12610), leuD (E0W60_19700), E0W60_06295. Then: (2R,3S)-3-Isopropylmalate <=> 2-Isopropylmaleate + H2O (R04001, EC 4.2.1.33). Catalysed by 3-isopropylmalate/(R)-2-methylmalate dehydratase large subunit: leuC, E0W60_09305, E0W60_06300; 3-isopropylmalate/(R)-2-methylmalate dehydratase small subunit: leuD, E0W60_06295.
3. (2R,3S)-3-Isopropylmalate => 4-Methyl-2-oxopentanoate. (2R,3S)-3-Isopropylmalate + NAD+ <=> (2S)-2-Isopropyl-3-oxosuccinate + NADH + H+ (R04426, EC 1.1.1.85). Catalysed by 3-isopropylmalate dehydrogenase: leuB (E0W60_22420). Then: 4-Methyl-2-oxopentanoate + CO2 <=> (2S)-2-Isopropyl-3-oxosuccinate (R01652). Non-enzymatic.

Reaction sequence 3 (genes listed for only part of it):
1. Pyruvate => (R)-2-Methylmalate. Reaction R07399. No gene is listed for this step.
2. (R)-2-Methylmalate => 2-Methylmaleate. (R)-2-Methylmalate <=> 2-Methylmaleate + H2O (R03896, EC 4.2.1.35). Catalysed by 3-isopropylmalate/(R)-2-methylmalate dehydratase large subunit: leuC, E0W60_09305, E0W60_06300; 3-isopropylmalate/(R)-2-methylmalate dehydratase small subunit: leuD, E0W60_06295.
3. 2-Methylmaleate => D-erythro-3-Methylmalate. 2-Methylmaleate + H2O <=> D-erythro-3-Methylmalate (R03898, EC 4.2.1.35). Catalysed by 3-isopropylmalate/(R)-2-methylmalate dehydratase large subunit: leuC, E0W60_09305, E0W60_06300; 3-isopropylmalate/(R)-2-methylmalate dehydratase small subunit: leuD, E0W60_06295.
4. D-erythro-3-Methylmalate => 2-Oxobutanoate. 2-Oxobutanoate + CO2 + NADH + H+ <=> D-erythro-3-Methylmalate + NAD+ (R00994, EC 1.1.1.85). Catalysed by 3-isopropylmalate dehydrogenase: leuB.

Further reactions:
  L-Threonine => 2-Oxobutanoate. L-Threonine <=> 2-Oxobutanoate + Ammonia (R00996, EC 4.3.1.19). Catalysed by threonine dehydratase: ilvA (E0W60_12720), E0W60_27945, ilvA (E0W60_22800).
  3-Methyl-2-oxobutanoic acid <=> L-Valine. L-Valine + Pyruvate <=> 3-Methyl-2-oxobutanoic acid + L-Alanine (R01215, EC 2.6.1.66). Catalysed by alanine-synthesizing transaminase: E0W60_20810.
  3-Methyl-2-oxobutanoic acid => L-Valine. L-Valine + H2O + NAD+ <=> 3-Methyl-2-oxobutanoic acid + Ammonia + NADH + H+ (R01434, EC 1.4.1.9). Catalysed by leucine dehydrogenase: E0W60_05470.
  (S)-3-Methyl-2-oxopentanoic acid => L-Isoleucine. L-Isoleucine + NAD+ + H2O <=> (S)-3-Methyl-2-oxopentanoic acid + Ammonia + NADH + H+ (R02196, EC 1.4.1.9). Catalysed by leucine dehydrogenase: E0W60_05470.
  L-Leucine <=> 4-Methyl-2-oxopentanoate. L-Leucine + H2O + NAD+ <=> 4-Methyl-2-oxopentanoate + Ammonia + NADH + H+ (R01088, EC 1.4.1.9). Catalysed by leucine dehydrogenase: E0W60_05470.
  L-Leucine <=> 4-Methyl-2-oxopentanoate. L-Leucine + 2-Oxoglutarate <=> 4-Methyl-2-oxopentanoate + L-Glutamate (R01090, EC 2.6.1.42). Catalysed by branched-chain amino acid aminotransferase: E0W60_13425, E0W60_32510.

Name of this pathway: Valine, leucine and isoleucine biosynthesis - Cupriavidus oxalaticus
KEGG pathway cox00290
Class: Metabolism > Amino acid metabolism

Modules complete in this genome:
  Valine/isoleucine biosynthesis, pyruvate => valine / 2-oxobutanoate => isoleucine (M00019)
  Isoleucine biosynthesis, threonine => 2-oxobutanoate => isoleucine (M00570)
  Leucine biosynthesis, 2-oxoisovalerate => 2-oxoisocaproate (M00432)
